Organism: Trochodendron aralioides
Source: MapMan bin assignment (PLAZA 5.0)

Genes assigned to this bin (7):
TAR623G0401, TAR369G0330, TAR374G0678, TAR622G0914, TAR624G1165, TAR636G1098, TAR374G0455

MapMan bin: Vesicle trafficking > post-Golgi trafficking > vesicle tethering > RAB-GTPase activities > F-class RAB GTPase
Identifier: 22.3.4.1.6
Parent bin: Vesicle trafficking > post-Golgi trafficking > vesicle tethering > RAB-GTPase activities
